Organism: Capsella rubella
Source: PlantRegMap
Method: promoter scan with the factor's binding motif, no further support

Genes with the motif in their promoter (163):
Carubv10000498m.g, Carubv10021189m.g, Carubv10011514m.g, Carubv10004271m.g, Carubv10017090m.g, Carubv10015239m.g, Carubv10022094m.g, Carubv10027495m.g, Carubv10007010m.g, Carubv10014257m.g, Carubv10015590m.g, Carubv10020865m.g, Carubv10015320m.g, Carubv10018111m.g, Carubv10007277m.g, Carubv10024947m.g, Carubv10002566m.g, Carubv10004859m.g, Carubv10006552m.g, Carubv10006959m.g, Carubv10003459m.g, Carubv10002933m.g, Carubv10025946m.g, Carubv10004799m.g, Carubv10018206m.g,
Carubv10021624m.g, Carubv10018988m.g, Carubv10028204m.g, Carubv10016075m.g, Carubv10016310m.g, Carubv10020249m.g, Carubv10015756m.g, Carubv10004723m.g, Carubv10022769m.g, Carubv10019983m.g, Carubv10020351m.g, Carubv10010839m.g, Carubv10005030m.g, Carubv10023177m.g, Carubv10010044m.g, Carubv10002565m.g, Carubv10000158m.g, Carubv10001980m.g, Carubv10019281m.g, Carubv10011048m.g, Carubv10006900m.g, Carubv10016663m.g, Carubv10024718m.g, Carubv10000519m.g, Carubv10027520m.g,
Carubv10028000m.g, Carubv10009134m.g, Carubv10007031m.g, Carubv10022626m.g, Carubv10006525m.g, Carubv10009206m.g, Carubv10011304m.g, Carubv10007953m.g, Carubv10002097m.g, Carubv10025207m.g, Carubv10027011m.g, Carubv10013988m.g, Carubv10017799m.g, Carubv10009053m.g, Carubv10008511m.g, Carubv10023464m.g, Carubv10006462m.g, Carubv10021517m.g, Carubv10010472m.g, Carubv10022587m.g, Carubv10016019m.g, Carubv10021912m.g, Carubv10017578m.g, Carubv10004322m.g, Carubv10027198m.g,
Carubv10024497m.g, Carubv10009772m.g, Carubv10004599m.g, Carubv10020278m.g, Carubv10003087m.g, Carubv10015486m.g, Carubv10023688m.g, Carubv10002802m.g, Carubv10015476m.g, Carubv10009605m.g, Carubv10003570m.g, Carubv10019235m.g, Carubv10027047m.g, Carubv10001725m.g, Carubv10019813m.g, Carubv10013815m.g, Carubv10019398m.g, Carubv10021572m.g, Carubv10018429m.g, Carubv10005813m.g, Carubv10011328m.g, Carubv10011589m.g, Carubv10027788m.g, Carubv10010259m.g, Carubv10017012m.g,
Carubv10015691m.g, Carubv10024008m.g, Carubv10008647m.g, Carubv10014707m.g, Carubv10017688m.g, Carubv10026908m.g, Carubv10028083m.g, Carubv10015487m.g, Carubv10022695m.g, Carubv10025526m.g, Carubv10016995m.g, Carubv10016821m.g, Carubv10008057m.g, Carubv10026870m.g, Carubv10028218m.g, Carubv10008724m.g, Carubv10006325m.g, Carubv10015387m.g, Carubv10022191m.g, Carubv10015774m.g, Carubv10025809m.g, Carubv10018502m.g, Carubv10012420m.g, Carubv10018902m.g, Carubv10012443m.g,
Carubv10002159m.g, Carubv10007266m.g, Carubv10016194m.g, Carubv10012631m.g, Carubv10021879m.g, Carubv10005545m.g, Carubv10012629m.g, Carubv10017127m.g, Carubv10007980m.g, Carubv10016480m.g, Carubv10013331m.g, Carubv10001225m.g, Carubv10002761m.g, Carubv10012339m.g, Carubv10011699m.g, Carubv10027248m.g, Carubv10003616m.g, Carubv10015232m.g, Carubv10021288m.g, Carubv10028564m.g, Carubv10004795m.g, Carubv10016185m.g, Carubv10010258m.g, Carubv10004403m.g, Carubv10024089m.g,
Carubv10014019m.g, Carubv10015213m.g, Carubv10021802m.g, Carubv10010645m.g, Carubv10016912m.g, Carubv10016479m.g, Carubv10007446m.g, Carubv10001681m.g, Carubv10007020m.g, Carubv10014228m.g, Carubv10019949m.g, Carubv10005368m.g, Carubv10016228m.g

Regulon: Carubv10019223m.g targets
